Lipid metabolism > lipid degradation > phospholipase activities > phospholipase D activities > PLD-delta-type phospholipase D
Arabidopsis thaliana, MapMan bin assignment (Mercator4 X4, Ensembl Plants 39)

Identifier: 5.7.2.4.3
Parent bin: Lipid metabolism > lipid degradation > phospholipase activities > phospholipase D activities

Genes assigned to this bin (1):
- PLDDELTA (phospholipase D delta)
